Glutathione metabolism in Flavobacterium columnare

Class: Sulfur metabolism. Proteins placed by automatic annotation (unreviewed entries).

Member: gamma-glutamyltransferase (EC 2.3.2.2); glutathione gamma-glutamate hydrolase (EC 3.4.19.13). Genes: ggt (EH230_00810, A0A437UEL1)
  an N-terminal (5-L-glutamyl)-[peptide] + an alpha-amino acid = 5-L-glutamyl amino acid + an N-terminal L-alpha-aminoacyl-[peptide] [RHEA:23904]
  glutathione + H2O = L-cysteinylglycine + L-glutamate [RHEA:28807]
  an S-substituted glutathione + H2O = an S-substituted L-cysteinylglycine + L-glutamate [RHEA:59468]
